Transport, Outer Membrane in Streptococcus varani FF10
Subsystem of EMBL GEMs Streptococcus varani FF10, a genome-scale metabolic model of Streptococcus varani FF10. It holds 5 reactions and 1 gene.
The model file names no subsystems; reactions are grouped by the subsystem or pathway that their identifiers have in BiGG, VMH, KEGG or MetaCyc, so a group may be only a fragment of its pathway.

1. 1,4-alpha-D-glucan transport via diffusion (extracellular to periplasm) irreversible, EC 2.4.1.161
   1,4-alpha-D-glucan [extracellular space] → 1,4-alpha-D-glucan [periplasm]

2. Adenosine transport via diffusion (extracellular to periplasm)
   Adenosine [extracellular space] ⇌ Adenosine [periplasm]

3. 4-hydroxyphenylacetate transport via diffusion (extracellular to periplasm)
   4-Hydroxyphenylacetate [extracellular space] ⇌ 4-Hydroxyphenylacetate [periplasm]
   Genes: WP_093650420.1

4. Protoheme transport irreversible out via diffusion (periplasm to extracellular)
   Protoheme [periplasm] → Protoheme [extracellular space]

5. Uridine transport via diffusion (extracellular to periplasm)
   Uridine [extracellular space] ⇌ Uridine [periplasm]